One subsystem of 1217696.3 (emmamglass/ProbioticsAndWomensHealth), a genome-scale metabolic model of Acinetobacter colistiniresistens: 15 reactions and 15 genes.
The model file names no subsystems; reactions are grouped by the subsystem or pathway that their identifiers have in BiGG, VMH, KEGG or MetaCyc, so a group may be only a fragment of its pathway.
Identifiers like ahl:AHTJS_13815 are KEGG genes, often of other species, which seem to stand in for this genome's matching genes.

1. Acetolactate Synthase, EC 2.2.1.6
   2 Pyruvate + H+ => ALCTT + CO2  (cytosol)
   Genes: ahl:AHTJS_13815 or ads:FPL17_11510

2. 2,3-Dihydroxy-3-Methylbutanoate:Nadp+ Oxidoreductase (Isomerizing), EC 1.1.1.86
   NADPH + H+ + ALCTT <=> 2,3-Dihydroxy-isovalerate + NADP  (cytosol)
   Genes: ahl:AHTJS_13810

3. 2,3-Dihydroxy-3-methylbutanoate hydro-lyase, EC 4.2.1.9
   2,3-Dihydroxy-isovalerate => H2O + 3-Methyl-2-oxobutanoate  (cytosol)
   Genes: ahl:AHTJS_00155

4. 3-CH3-2-OXOBUTANOATE-OH-CH3-XFER-RXN, EC 2.1.2.11
   H2O + 3-Methyl-2-oxobutanoate + 5-10-Methylenetetrahydrofolate <=> Tetrahydrofolate + 2-Dehydropantoate  (cytosol)
   Genes: ads:FPL17_11230

5. (R)-Pantoate:NADP+ 2-oxidoreductase, EC 1.1.1.169
   Pantoate + NADP <=> 2-Dehydropantoate + NADPH + H+  (cytosol)
   Genes: ads:FPL17_04805

6. ATP:pantothenate 4'-phosphotransferase, EC 2.7.1.33, 2.7.1.34
   Pantetheine + ATP <=> Phosphopantetheine + ADP + H+  (cytosol)
   Genes: ads:FPL17_10375

7. Dephospho-CoA nucleotidohydrolase, EC 3.6.1.9
   H2O + Dephospho-CoA <=> AMP + 2 H+ + Phosphopantetheine  (cytosol)
   Genes: psyc:DABAL43B_0132 or hco:LOKO_01610

8. Pantetheine-Phosphate Adenylyltransferase, EC 2.7.7.3
   ATP + Phosphopantetheine => PPi + Dephospho-CoA  (cytosol)
   Genes: mgos:DIU38_013430 or ads:FPL17_09990

9. Dephospho-Coa Kinase, EC 2.7.1.24
   ATP + Dephospho-CoA => ADP + CoA + H+  (cytosol)
   Genes: apag:EIA51_08545 or ads:FPL17_12595

10. ATP:pantothenate 4'-phosphotransferase, EC 2.7.1.33
   N-Pantothenoylcysteine + ATP <=> (R)-4'-Phosphopantothenoyl-L-cysteine + ADP + H+  (cytosol)
   Genes: ads:FPL17_10375

11. N-[(R)-4'-Phosphopantothenoyl]-L-cysteine carboxy-lyase, EC 4.1.1.36
   (R)-4'-Phosphopantothenoyl-L-cysteine + H+ => CO2 + Phosphopantetheine  (cytosol)
   Genes: ads:FPL17_11630

12. CoA:apo-[acyl-carrier-protein] pantetheinephosphotransferase, EC 2.7.8.-, 2.7.8.7
   apo-ACP + CoA <=> Adenosine 3-5-bisphosphate + ACP  (cytosol)
   Genes: nci:NCTC10296_00707

13. ATP:pantothenate 4-phosphotransferase
   H2O [cytosol] + ATP [cytosol] + PAN [extracellular] => ADP [cytosol] + Phosphate [cytosol] + H+ [cytosol] + PAN [cytosol]

14. ATP:pantothenate 4'-phosphotransferase, EC 2.7.1.33
   PAN + ATP <=> 4-phosphopantothenate + ADP + H+  (cytosol)
   Genes: ads:FPL17_10375

15. (R)-4'-Phosphopantothenate:L-Cysteine Ligase, EC 6.3.2.5
   4-phosphopantothenate + CTP + L-Cysteine => PPi + CMP + 2 H+ + (R)-4'-Phosphopantothenoyl-L-cysteine  (cytosol)
   Genes: ads:FPL17_11630

Genes: ahl:AHTJS_13815, ads:FPL17_11510, ads:FPL17_10375, ahl:AHTJS_13810, ads:FPL17_04805, nci:NCTC10296_00707, psyc:DABAL43B_0132, hco:LOKO_01610, ahl:AHTJS_00155, apag:EIA51_08545, ads:FPL17_12595, ads:FPL17_11630, mgos:DIU38_013430, ads:FPL17_09990, ads:FPL17_11230

Subsystem: Pantothenate and CoA biosynthesis